A KEGG organism pathway
Organism: Oxyura jamaicensis (ruddy duck) (Eukaryotes > Animals > Birds > Anseriformes)
Genes are placed on KEGG's reference pathway by orthology. The organism may not use every step.
Only part of this genome's gene assignments is listed here.

## Reactions
* 2-Oxo-3-hydroxy-4-phosphobutanoate <=> O-Phospho-4-hydroxy-L-threonine. O-Phospho-4-hydroxy-L-threonine + 2-Oxoglutarate <=> 2-Oxo-3-hydroxy-4-phosphobutanoate + L-Glutamate (R05085, EC 2.6.1.52). Catalysed by phosphoserine aminotransferase: PSAT1 (118155999).
* Pyridoxal => Pyridoxal phosphate. ATP + Pyridoxal <=> ADP + Pyridoxal phosphate (R00174, EC 2.7.1.35). Catalysed by pyridoxine kinase: PDXK (118160871).
* Pyridoxal phosphate => Pyridoxal. Pyridoxal phosphate + H2O <=> Pyridoxal + Orthophosphate (R00173, EC 3.1.3.74). Catalysed by pyridoxal phosphatase: PDXP (118155838); pyridoxal phosphate phosphatase PHOSPHO2: PHOSPHO2 (118157604).
* Pyridoxal => 4-Pyridoxate. Pyridoxal + Oxygen + H2O <=> 4-Pyridoxate + Hydrogen peroxide (R01709, EC 1.2.3.1). Catalysed by aldehyde oxidase: AOX1 (118170284).
* Pyridoxine => Pyridoxine phosphate. ATP + Pyridoxine <=> ADP + Pyridoxine phosphate (R01909, EC 2.7.1.35). Catalysed by pyridoxine kinase: PDXK.
* Pyridoxine phosphate => Pyridoxine. Pyridoxine + Orthophosphate <=> Pyridoxine phosphate + H2O (R01911, EC 3.1.3.74). Catalysed by pyridoxal phosphatase: PDXP; pyridoxal phosphate phosphatase PHOSPHO2: PHOSPHO2.
* Pyridoxamine => Pyridoxamine phosphate. ATP + Pyridoxamine <=> ADP + Pyridoxamine phosphate (R02493, EC 2.7.1.35). Catalysed by pyridoxine kinase: PDXK.
* Pyridoxamine phosphate => Pyridoxamine. Pyridoxamine + Orthophosphate <=> Pyridoxamine phosphate + H2O (R02494, EC 3.1.3.74). Catalysed by pyridoxal phosphatase: PDXP; pyridoxal phosphate phosphatase PHOSPHO2: PHOSPHO2.

Name of this pathway: Vitamin B6 metabolism - Oxyura jamaicensis (ruddy duck)
KEGG pathway oja00750
Class: Metabolism > Metabolism of cofactors and vitamins
